Phospholipid metabolism in Candidatus Methanoperedens nitratireducens

Class: Lipid metabolism. Proteins placed by automatic annotation (unreviewed entries).

Member: archaetidylinositol phosphate synthase (EC 2.7.8.39). Genes: ANME2D_00086 (A0A062V6V2), MNV_1350006 (A0A284VKJ0)
  CDP-2,3-bis-O-(phytanyl)-sn-glycerol + 1D-myo-inositol 3-phosphate = saturated 1-archaetidyl-1D-myo-inositol 3-phosphate + CMP + H(+) [RHEA:36823]
